One subsystem of EMBL GEMs Allochromatium warmingii DSM 173, a genome-scale metabolic model of Allochromatium warmingii DSM 173: 6 reactions and 10 genes.
The model file names no subsystems; reactions are grouped by the subsystem or pathway that their identifiers have in BiGG, VMH, KEGG or MetaCyc, so a group may be only a fragment of its pathway.

1. Phosphoglycerate dehydrogenase, EC 1.1.1.95
   3-Phospho-D-glycerate + NAD+ -> 3-Phosphohydroxypyruvate + H+ + NADH  (cytosol)
   Genes: WP_091334101.1

2. Phosphoserine transaminase, EC 2.6.1.52
   3-Phosphohydroxypyruvate + L-Glutamate -> 2-Oxoglutarate + O-Phospho-L-serine  (cytosol)
   Genes: WP_091331494.1 or WP_091334272.1

3. Phosphoserine phosphatase (L-serine), EC 3.1.3.3
   H2O + O-Phospho-L-serine -> Phosphate + L-Serine  (cytosol)
   Genes: WP_091331662.1 or WP_091332667.1 or WP_091332908.1 or WP_091333752.1 or WP_091335445.1

4. Glycine hydroxymethyltransferase, reversible, EC 2.1.2.1
   L-Serine + 5,6,7,8-Tetrahydrofolate <-> Glycine + H2O + 5,10-Methylenetetrahydrofolate  (cytosol)
   Genes: WP_091331313.1

5. Glycine C-acetyltransferase, EC 2.3.1.37
   Acetyl-CoA + Glycine <-> L-2-Amino-3-oxobutanoate + CoA  (cytosol)

6. L-serine deaminase, EC 4.3.1.19
   L-Serine -> Ammonium + Pyruvate  (cytosol)
   Genes: WP_091331727.1

Subsystem: Glycine and Serine Metabolism